Organism: Gimibacter soli 6D33, genome GCF_028463845.1 (Alphaproteobacteria); 7 of 11 orthologous groups of one pathway present.

- Cdd, Cytidine deaminase (COG0295; EC 3.5.4.5): PH603_RS14320 (WP_289503253.1, 130 aa)
  (1) cytidine + H2O + H(+) = uridine + NH4(+). (2) 2'-deoxycytidine + H2O + H(+) = 2'-deoxyuridine + NH4(+)
- SsnA, Cytosine deaminase (COG0402; EC 3.5.4.1): PH603_RS06860 (WP_289505296.1, 473 aa), PH603_RS14840 (WP_289503439.1, 456 aa)
  cytosine + H2O + H(+) = uracil + NH4(+)
- Upp, Uracil phosphoribosyltransferase (COG0035; EC 2.4.2.9): PH603_RS14325 (WP_289503254.1, 212 aa)
  UMP + diphosphate = 5-phospho-alpha-D-ribose 1-diphosphate + uracil
- DeoA, Thymidine phosphorylase (COG0213; EC 2.4.2.4): PH603_RS14315 (WP_289503251.1, 445 aa)
  thymidine + phosphate = 2-deoxy-alpha-D-ribose 1-phosphate + thymine
- NrdB, Ribonucleotide reductase beta subunit (COG0208; EC 1.17.4.1): PH603_RS00160 (WP_289503888.1, 319 aa), PH603_RS09880 (WP_289502297.1, 361 aa)
  a 2'-deoxyribonucleoside 5'-diphosphate + [thioredoxin]-disulfide + H2O = a ribonucleoside 5'-diphosphate + [thioredoxin]-dithiol
- NrdA, Ribonucleotide reductase alpha subunit (COG0209; EC 1.17.4.1): PH603_RS00165 (WP_289503889.1, 612 aa), PH603_RS09420 (WP_289502152.1, 1227 aa)
  a 2'-deoxyribonucleoside 5'-diphosphate + [thioredoxin]-disulfide + H2O = a ribonucleoside 5'-diphosphate + [thioredoxin]-dithiol
- Tdk, Thymidine kinase (COG1435; EC 2.7.1.21): PH603_RS08470 (WP_289501832.1, 194 aa)
  thymidine + ATP = dTMP + ADP + H(+)
Not found in this genome: PyrR (COG2065), Udk (COG0572), Udp (COG2820), URH1 (COG1957)

Pathway or system: Pyrimidine salvage.
